Alpha-ribazole biosynthesis in Desulfosporosinus youngiae DSM 17734

Class: Nucleoside biosynthesis. Proteins placed by automatic annotation (unreviewed entries).

Sub-pathway: alpha-ribazole from 5,6-dimethylbenzimidazole
Step 1 of 2: nicotinate-nucleotide--dimethylbenzimidazole phosphoribosyltransferase (EC 2.4.2.21). Genes: cobT (DesyoDRAFT_1368, H5Y2W9)
  5,6-dimethylbenzimidazole + nicotinate beta-D-ribonucleotide = alpha-ribazole 5'-phosphate + nicotinate + H(+) [RHEA:11196]
